# Acylcarnitine 3-Methylnonanoylcarnitine (SMP0123584, PW125040)

Organism: Homo sapiens
Category: Metabolic

## Reactions among these elements
1. Malonyl-CoA => Acetyl-CoA + Carbon dioxide; catalyst: Malonyl-CoA decarboxylase, mitochondrial (MLYCD)
2. Acetyl-CoA + L-Carnitine <=> L-Acetylcarnitine + Coenzyme A; catalyst: Carnitine O-acetyltransferase (CRAT)
3. L-Acetylcarnitine + L-Carnitine => Acetyl-CoA + Coenzyme A; catalyst: Carnitine O-acetyltransferase (CRAT)
4. Acetyl-CoA => Malonyl-CoA; catalyst: Acetyl-CoA carboxylase 1 (ACACA)

## Proteins
Carnitine O-palmitoyltransferase 1, liver isoform (CPT1A, P50416); Long-chain fatty acid transport protein 1 (SLC27A1, Q6PCB7); Mitochondrial carnitine/acylcarnitine carrier protein (SLC25A20, O43772); Long-chain-fatty-acid--CoA ligase 1 (ACSL1, P33121); Acetyl-CoA carboxylase 1 (ACACA, Q13085); Malonyl-CoA decarboxylase, mitochondrial (MLYCD, O95822); Carnitine O-palmitoyltransferase 2, mitochondrial (CPT2, P23786); Carnitine O-acetyltransferase (CRAT, P43155); Transporter

## Genes in the diagram
SLC22A5

## Compounds and other labels in the diagram
Acetyl-CoA; Adenosine monophosphate; Adenosine triphosphate; Biotin; Carbon dioxide; Coenzyme A; Fatty Acids; L-Acetylcarnitine; L-Carnitine; Magnesium; Malonyl-CoA; Manganese; Pyrophosphate

## Description
3-Methylnonanoylcarnitine is an acylcarnitine. The general role of acylcarnitines is to transport acyl-groups, organic acids and fatty acids, from the cytoplasm into the mitochondria so that they can be broken down to produce energy. As part of this process, 3-methylnonanoic acid is first transported into the cell via the long-chain fatty acid transport protein 1 (FATP1). Once inside the cell it undergoes a reaction to form an acyl-CoA derivative called 3-methylnonanoyl-CoA. This reaction is facilitated by the long-chain fatty-acid CoA ligase 1 protein, which adds a CoA moiety to appropriate acyl groups. Many acyl-CoA groups will then further react with other zwitterionic compounds such as carnitine (to form acylcarnitines) and amino acids (to form acyl amides). The carnitine needed to form acylcarnitines inside the cell is transported into the cell by the organic cation/carnitine transporter 2. In forming an acylcarnitine derivative, 3-methylnonanoyl-CoA reacts with L-carnitine to form 3-methylnonanoylcarnitine. This reaction is catalyzed by carnitine O-palmitoyltransferase. This enzyme resides in the mitochondrial outer membrane. While this reaction takes place, the 3-methylnonanoylcarnitine is moved into the mitochondrial intermembrane space. Following the reaction, the newly synthesized acylcarnitine is transported into the mitochondrial matrix by a mitochondrial carnitine/acylcarnitine carrier protein found in the mitochondrial inner membrane. Once in the matrix, 3-methylnonanoylcarnitine can react with the carnitine O-palmitoyltransferase 2 enzyme found in the mitochondrial inner membrane to once again form 3-methylnonanoyl-CoA and L-carnitine. 3-Methylnonanoyl-CoA then enters into the mitochondrial beta-oxidation pathway to form aceytl-CoA. Acetyl-CoA can go on to enter the TCA cycle, or it can react with L-carnitine to form L-acetylcarnitine in a reaction catalyzed by Carnitine O-acetyltransferase. This reaction can occur in both directions, and L-acetylcarnitine and CoA can react to form acetyl-CoA and L-carnitine in certain circumstances. Finally, acetyl-CoA in the cytosol can be catalyzed by acetyl-CoA carboxylase 1 to form malonyl-CoA, which inhibits the action of carnitine O-palmitoyltransferase 1, thereby preventing 3-methylnonanoylcarnitine from forming and thereby preventing it from being transported into the mitochondria.

## References
PMID 1607358, PMID 8584017, PMID 14702039, PMID 12189492, PMID 7892212